One carbon pool by folate - Pseudonaja textilis (eastern brown snake)
KEGG pathway ptex00670
Organism: Pseudonaja textilis (eastern brown snake) (Eukaryotes > Animals > Reptiles > Squamata)
Derived from the reference map by orthology, which does not show that the pathway is active here.
Class: Metabolism > Metabolism of cofactors and vitamins

[C1-unit interconversion, eukaryotes (module M00141, complete in this genome)]
1) Tetrahydrofolate <=> 5,10-Methylenetetrahydrofolate. 5,10-Methylenetetrahydrofolate + Glycine + H2O <=> Tetrahydrofolate + L-Serine (R00945, EC 2.1.2.1). Catalysed by glycine hydroxymethyltransferase: SHMT1 (113438848), SHMT2 (113444849).
2) 5,10-Methylenetetrahydrofolate <=> 5,10-Methenyltetrahydrofolate. 5,10-Methylenetetrahydrofolate + NADP+ <=> 5,10-Methenyltetrahydrofolate + NADPH (R01220, EC 1.5.1.5). Catalysed by methylenetetrahydrofolate dehydrogenase (NADP+) / methenyltetrahydrofolate cyclohydrolase / formyltetrahydrofolate synthetase: MTHFD1 (113435063). Alternatively: 5,10-Methylenetetrahydrofolate + NAD+ <=> 5,10-Methenyltetrahydrofolate + NADH (R01218, EC 1.5.1.15). Catalysed by methylenetetrahydrofolate dehydrogenase(NAD+) / 5,10-methenyltetrahydrofolate cyclohydrolase: MTHFD2 (113445768), MTHFD2L (113447242).
3) 5,10-Methenyltetrahydrofolate <=> 10-Formyltetrahydrofolate. 5,10-Methenyltetrahydrofolate + H2O <=> 10-Formyltetrahydrofolate + H+ (R01655, EC 3.5.4.9). Catalysed by methylenetetrahydrofolate dehydrogenase (NADP+) / methenyltetrahydrofolate cyclohydrolase / formyltetrahydrofolate synthetase: MTHFD1; methylenetetrahydrofolate dehydrogenase(NAD+) / 5,10-methenyltetrahydrofolate cyclohydrolase: MTHFD2, MTHFD2L.
4) 10-Formyltetrahydrofolate <=> Tetrahydrofolate. Tetrahydrofolate + Formate + ATP <=> ADP + Orthophosphate + 10-Formyltetrahydrofolate (R00943, EC 6.3.4.3). Catalysed by methylenetetrahydrofolate dehydrogenase (NADP+) / methenyltetrahydrofolate cyclohydrolase / formyltetrahydrofolate synthetase: MTHFD1; monofunctional C1-tetrahydrofolate synthase, mitochondrial: MTHFD1L (113439686).

[Betaine biosynthesis, choline => betaine (module M00555, complete in this genome)]
1) Choline => Betaine aldehyde. Choline + Acceptor <=> Betaine aldehyde + Reduced acceptor (R01025, EC 1.1.99.1). Catalysed by choline dehydrogenase: CHDH (113452404).
2) Betaine aldehyde => Betaine. Betaine aldehyde + NAD+ + H2O <=> Betaine + NADH + 2 H+ (R02565, EC 1.2.1.8). Catalysed by aldehyde dehydrogenase family 7 member A1: ALDH7A1 (113449468). Alternatively: Betaine aldehyde + NADP+ + H2O <=> Betaine + NADPH + 2 H+ (R02566, EC 1.2.1.8). Catalysed by aldehyde dehydrogenase family 7 member A1: ALDH7A1.

[Betaine metabolism, animals, betaine => glycine (module M00974, complete in this genome)]
1) Betaine => N,N-Dimethylglycine. Betaine + L-Homocysteine <=> N,N-Dimethylglycine + L-Methionine (R02821, EC 2.1.1.5). Catalysed by betaine-homocysteine S-methyltransferase: 113447452.
2) N,N-Dimethylglycine => Sarcosine. N,N-Dimethylglycine + Tetrahydrofolate + Electron-transferring flavoprotein <=> Sarcosine + 5,10-Methylenetetrahydrofolate + Reduced electron-transferring flavoprotein (R01565, EC 1.5.8.4). Catalysed by dimethylglycine dehydrogenase: DMGDH (113447487).
3) Sarcosine => Glycine. Sarcosine + Tetrahydrofolate + Electron-transferring flavoprotein <=> Glycine + 5,10-Methylenetetrahydrofolate + Reduced electron-transferring flavoprotein (R00611, EC 1.5.8.3). Catalysed by sarcosine dehydrogenase: SARDH (113448476).

[Methionine degradation (module M00035, partly present)]
1) L-Methionine => S-Adenosyl-L-methionine. Orthophosphate + Diphosphate + S-Adenosyl-L-methionine <=> ATP + L-Methionine + H2O (R00177, EC 2.5.1.6). Catalysed by S-adenosylmethionine synthetase: MAT2B (113433655), MAT1A (113445427), MAT2A (113445773).
2) S-Adenosyl-L-methionine => S-Adenosyl-L-homocysteine. S-Adenosyl-L-methionine + DNA cytosine <=> S-Adenosyl-L-homocysteine + 5-Methylcytosine in DNA (R04858, EC 2.1.1.37). Catalysed by DNA (cytosine-5)-methyltransferase 1: DNMT1 (113443231); DNA (cytosine-5)-methyltransferase 3: DNMT3A (113441485).
3) S-Adenosyl-L-homocysteine => L-Homocysteine. S-Adenosyl-L-homocysteine + H2O <=> Adenosine + L-Homocysteine (R00192, EC 3.13.2.1). Catalysed by adenosylhomocysteinase: AHCY (113434449), AHCYL1 (113440526).
4) L-Serine + L-Homocysteine => L-Cystathionine. Reaction R01290. No gene is listed for this step.

[Further reactions]
L-Cystathionine => L-Cysteine. L-Cystathionine + H2O <=> L-Cysteine + Ammonia + 2-Oxobutanoate (R01001, EC 4.4.1.1). Catalysed by cystathionine gamma-lyase: CTH (113436040).
5-Methyltetrahydrofolate <=> Tetrahydrofolate. 5-Methyltetrahydrofolate + L-Homocysteine <=> Tetrahydrofolate + L-Methionine (R00946, EC 2.1.1.13). Catalysed by 5-methyltetrahydrofolate--homocysteine methyltransferase: MTR (113439381).
Tetrahydrofolate <=> 5,10-Methylenetetrahydrofolate. [Protein]-S8-aminomethyldihydrolipoyllysine + Tetrahydrofolate <=> Dihydrolipoylprotein + 5,10-Methylenetetrahydrofolate + Ammonia (R04125, EC 2.1.2.10). Catalysed by glycine cleavage system T protein (aminomethyltransferase): AMT (113454536).
5,10-Methylenetetrahydrofolate => 5-Methyltetrahydrofolate. 5-Methyltetrahydrofolate + NADP+ <=> 5,10-Methylenetetrahydrofolate + NADPH + H+ (R01224, EC 1.5.1.53). Catalysed by methylenetetrahydrofolate reductase (NADPH): MTHFR (113450046).
5,10-Methylenetetrahydrofolate <=> Dihydrofolate. dUMP + 5,10-Methylenetetrahydrofolate <=> Dihydrofolate + dTMP (R02101, EC 2.1.1.45). Catalysed by thymidylate synthase: TYMS (113435494).
Dihydrofolate <=> Tetrahydrofolate. Tetrahydrofolate + NAD+ <=> Dihydrofolate + NADH + H+ (R00936, EC 1.5.1.3). Catalysed by dihydrofolate reductase: DHFR (113448030).
Dihydrofolate <=> Tetrahydrofolate. Tetrahydrofolate + NADP+ <=> Dihydrofolate + NADPH + H+ (R00939, EC 1.5.1.3). Catalysed by dihydrofolate reductase: DHFR.
5,10-Methenyltetrahydrofolate => Folinic acid. Folinic acid <=> 5,10-Methenyltetrahydrofolate + H2O (R02300, EC 2.1.2.10). Catalysed by glycine cleavage system T protein (aminomethyltransferase): AMT.
Folinic acid => 5,10-Methenyltetrahydrofolate. ATP + Folinic acid + H+ <=> ADP + Orthophosphate + 5,10-Methenyltetrahydrofolate (R02301, EC 6.3.3.2). Catalysed by 5-formyltetrahydrofolate cyclo-ligase: MTHFS (113442350).
5,10-Methenyltetrahydrofolate <=> 5-Formiminotetrahydrofolate. 5-Formiminotetrahydrofolate + H+ <=> 5,10-Methenyltetrahydrofolate + Ammonia (R02302, EC 4.3.1.4). Catalysed by glutamate formiminotransferase / formiminotetrahydrofolate cyclodeaminase: FTCD (113441032).
5-Formiminotetrahydrofolate <=> Tetrahydrofolate. 5-Formiminotetrahydrofolate + L-Glutamate <=> Tetrahydrofolate + N-Formimino-L-glutamate (R02287, EC 2.1.2.5). Catalysed by glutamate formiminotransferase / formiminotetrahydrofolate cyclodeaminase: FTCD.
5,10-Methenyltetrahydrofolate => Tetrahydrofolate. 5'-Phosphoribosylglycinamide + 5,10-Methenyltetrahydrofolate + H2O <=> 5'-Phosphoribosyl-N-formylglycinamide + Tetrahydrofolate (R04326, EC 2.1.2.2). Catalysed by phosphoribosylamine--glycine ligase / phosphoribosylglycinamide formyltransferase / phosphoribosylformylglycinamidine cyclo-ligase: GART (113436265), 113436266.
Folinic acid => Tetrahydrofolate. Folinic acid + L-Glutamate <=> Tetrahydrofolate + N-Formyl-L-glutamate (R03189, EC 2.1.2.5). Catalysed by glutamate formiminotransferase / formiminotetrahydrofolate cyclodeaminase: FTCD.
10-Formyltetrahydrofolate => Tetrahydrofolate. 10-Formyltetrahydrofolate + NADP+ + H2O <=> Tetrahydrofolate + CO2 + NADPH + H+ (R00941, EC 1.5.1.6). Catalysed by formyltetrahydrofolate dehydrogenase: ALDH1L2 (113455418).
10-Formyltetrahydrofolate <=> Tetrahydrofolate. 10-Formyltetrahydrofolate + 5'-Phosphoribosylglycinamide <=> Tetrahydrofolate + 5'-Phosphoribosyl-N-formylglycinamide (R04325, EC 2.1.2.2). Catalysed by phosphoribosylamine--glycine ligase / phosphoribosylglycinamide formyltransferase / phosphoribosylformylglycinamidine cyclo-ligase: GART, 113436266.
10-Formyltetrahydrofolate <=> Tetrahydrofolate. 10-Formyltetrahydrofolate + 1-(5'-Phosphoribosyl)-5-amino-4-imidazolecarboxamide <=> Tetrahydrofolate + 1-(5'-Phosphoribosyl)-5-formamido-4-imidazolecarboxamide (R04560, EC 2.1.2.3). Catalysed by phosphoribosylaminoimidazolecarboxamide formyltransferase / IMP cyclohydrolase: ATIC (113440973).
Glycine + S-Adenosyl-L-methionine => Sarcosine + S-Adenosyl-L-homocysteine. S-Adenosyl-L-methionine + Glycine <=> S-Adenosyl-L-homocysteine + Sarcosine (R00367, EC 2.1.1.20). Catalysed by glycine N-methyltransferase: GNMT (113433360).
Folate => Tetrahydrofolate. Tetrahydrofolate + 2 NAD+ <=> Folate + 2 NADH + 2 H+ (R00937, EC 1.5.1.3). Catalysed by dihydrofolate reductase: DHFR.
Folate => Tetrahydrofolate. Tetrahydrofolate + 2 NADP+ <=> Folate + 2 NADPH + 2 H+ (R00940, EC 1.5.1.3). Catalysed by dihydrofolate reductase: DHFR.
Folate <=> Dihydrofolate. Dihydrofolate + NAD+ <=> Folate + NADH + H+ (R02235, EC 1.5.1.3). Catalysed by dihydrofolate reductase: DHFR.
Folate <=> Dihydrofolate. Dihydrofolate + NADP+ <=> Folate + NADPH + H+ (R02236, EC 1.5.1.3). Catalysed by dihydrofolate reductase: DHFR.

[Other genes on the map]
GLDC (113438394): glycine cleavage system P protein (glycine dehydrogenase) [K00281; EC 1.4.4.2]
DLD (113436708): dihydrolipoyl dehydrogenase [K00382; EC 1.8.1.4]
GCSH (113445131): glycine cleavage system H protein [K02437]

[Modules complete in this genome]
C1-unit interconversion, eukaryotes (M00141)
Betaine biosynthesis, choline => betaine (M00555)
Glycine cleavage system (M00621)
Betaine metabolism, animals, betaine => glycine (M00974)
